Organism: Streptomyces dysideae. Proteins placed by automatic annotation (unreviewed entries).

Sub-pathway: L-histidine from 5-phospho-alpha-D-ribose 1-diphosphate
Step 1 of 9: ATP phosphoribosyltransferase (EC 2.4.2.17). Genes: hisG (AQJ91_24520, A0A101UXG9)
  1-(5-phospho-beta-D-ribosyl)-ATP + diphosphate = 5-phospho-alpha-D-ribose 1-diphosphate + ATP [RHEA:18473]
Step 2 of 9: phosphoribosyl-ATP diphosphatase (EC 3.6.1.31). Genes: hisE (AQJ91_24515, A0A101UXK4)
  1-(5-phospho-beta-D-ribosyl)-ATP + H2O = 1-(5-phospho-beta-D-ribosyl)-5'-AMP + diphosphate + H(+) [RHEA:22828]
Step 3 of 9: phosphoribosyl-AMP cyclohydrolase (EC 3.5.4.19); phosphoribosyl-ATP diphosphatase (EC 3.6.1.31). Genes: hisI (AQJ91_01540, A0A117S2V7)
  1-(5-phospho-beta-D-ribosyl)-5'-AMP + H2O = 1-(5-phospho-beta-D-ribosyl)-5-[(5-phospho-beta-D-ribosylamino)methylideneamino]imidazole-4-carboxamide [RHEA:20049]
  1-(5-phospho-beta-D-ribosyl)-ATP + H2O = 1-(5-phospho-beta-D-ribosyl)-5'-AMP + diphosphate + H(+) [RHEA:22828]
Step 4 of 9: 1-(5-phosphoribosyl)-5-[(5-phosphoribosylamino)methylideneamino]imidazole-4-carboxamide isomerase (EC 5.3.1.16); phosphoribosylanthranilate isomerase (EC 5.3.1.24). Genes: priA (AQJ91_01505, A0A124IFY5)
  1-(5-phospho-beta-D-ribosyl)-5-[(5-phospho-beta-D-ribosylamino)methylideneamino]imidazole-4-carboxamide = 5-[(5-phospho-1-deoxy-D-ribulos-1-ylimino)methylamino]-1-(5-phospho-beta-D-ribosyl)imidazole-4-carboxamide [RHEA:15469]
  N-(5-phospho-beta-D-ribosyl)anthranilate = 1-(2-carboxyphenylamino)-1-deoxy-D-ribulose 5-phosphate [RHEA:21540]
Step 5 of 9: imidazole glycerol-phosphate synthase (EC 4.3.2.10). Genes: hisF (AQJ91_01515, A0A101V5K2)
  5-[(5-phospho-1-deoxy-D-ribulos-1-ylimino)methylamino]-1-(5-phospho-beta-D-ribosyl)imidazole-4-carboxamide + L-glutamine = D-erythro-1-(imidazol-4-yl)glycerol 3-phosphate + 5-amino-1-(5-phospho-beta-D-ribosyl)imidazole-4-carboxamide + L-glutamate + H(+) [RHEA:24793]
Step 5 of 9: imidazole glycerol-phosphate synthase (EC 4.3.2.10); glutaminase (EC 3.5.1.2). Genes: hisH (AQJ91_01500, A0A124IFY4)
  5-[(5-phospho-1-deoxy-D-ribulos-1-ylimino)methylamino]-1-(5-phospho-beta-D-ribosyl)imidazole-4-carboxamide + L-glutamine = D-erythro-1-(imidazol-4-yl)glycerol 3-phosphate + 5-amino-1-(5-phospho-beta-D-ribosyl)imidazole-4-carboxamide + L-glutamate + H(+) [RHEA:24793]
  L-glutamine + H2O = L-glutamate + NH4(+) [RHEA:15889]
Step 6 of 9: imidazoleglycerol-phosphate dehydratase (EC 4.2.1.19). Genes: hisB (AQJ91_01490, A0A101V5I7)
  D-erythro-1-(imidazol-4-yl)glycerol 3-phosphate = 3-(imidazol-4-yl)-2-oxopropyl phosphate + H2O [RHEA:11040]
Step 7 of 9: histidinol-phosphate transaminase (EC 2.6.1.9). Genes: hisC (AQJ91_01485, A0A117S2L9)
  L-histidinol phosphate + 2-oxoglutarate = 3-(imidazol-4-yl)-2-oxopropyl phosphate + L-glutamate [RHEA:23744]
Step 8 of 9: histidinol-phosphatase (EC 3.1.3.15). Genes: AQJ91_32520 (A0A101UUC0), AQJ91_06030 (A0A124IFP8)
  L-histidinol phosphate + H2O = L-histidinol + phosphate [RHEA:14465]
Step 9 of 9: histidinol dehydrogenase (EC 1.1.1.23). Genes: hisD (AQJ91_01480, A0A101V5I4)
  L-histidinol + 2 NAD(+) + H2O = L-histidine + 2 NADH + 3 H(+) [RHEA:20641]

Pathway: L-histidine biosynthesis (amino-acid biosynthesis) in Streptomyces dysideae.
